A KEGG organism pathway
Organism: Clavibacter michiganensis subsp. michiganensis (Prokaryotes > Bacteria > Actinomycetota > Clavibacter)
The steps and any description are KEGG's general ones. This genome's genes are matched to them by orthology.

[Reactions]
  Succinate + Quinone => Fumarate + Hydroquinone. Quinone + Succinate <=> Hydroquinone + Fumarate (R02164, EC 1.3.5.1). Catalysed by succinate dehydrogenase flavoprotein subunit: CMM_0970; succinate dehydrogenase iron-sulfur subunit: sdhB (CMM_0969); succinate dehydrogenase cytochrome b subunit: sdhC (CMM_0972); succinate dehydrogenase membrane anchor subunit: sdhD (CMM_0971).

[Other genes on the map]
  cydA (CMM_1541): cytochrome bd ubiquinol oxidase subunit I [K00425; EC 7.1.1.7]
  cydB (CMM_1542): cytochrome bd ubiquinol oxidase subunit II [K00426; EC 7.1.1.7]
  ppkA (CMM_2503): polyphosphate kinase [K00937; EC 2.7.4.1]
  ipyA (CMM_0841): inorganic pyrophosphatase [K01507; EC 3.6.1.1]
  atpB (CMM_1163): F-type H+-transporting ATPase subunit a [K02108]
  atpF (CMM_1165): F-type H+-transporting ATPase subunit b [K02109]
  atpE (CMM_1164): F-type H+-transporting ATPase subunit c [K02110]
  atpA (CMM_1167): F-type H+/Na+-transporting ATPase subunit alpha [K02111; EC 7.1.2.2, 7.2.2.1]
  atpD (CMM_1169): F-type H+/Na+-transporting ATPase subunit beta [K02112; EC 7.1.2.2, 7.2.2.1]
  atpH (CMM_1166): F-type H+-transporting ATPase subunit delta [K02113]
  atpC (CMM_1170): F-type H+-transporting ATPase subunit epsilon [K02114]
  atpG (CMM_1168): F-type H+-transporting ATPase subunit gamma [K02115]
  ctaB (CMM_1733): heme o synthase [K02257; EC 2.5.1.141]
  ctaA (CMM_1732): heme a synthase [K02259; EC 1.17.99.9]
  ctaD (CMM_1841): cytochrome c oxidase subunit I [K02274; EC 7.1.1.9]
  ctaC (CMM_1842): cytochrome c oxidase subunit II [K02275; EC 7.1.1.9]
  ctaE (CMM_1834): cytochrome c oxidase subunit III [K02276; EC 7.1.1.9]
  CMM_2259: NADH:quinone reductase (non-electrogenic) [K03885; EC 1.6.5.9]
  qcrC (CMM_1835): quinol---cytochrome-c reductase cytochrome c subunit [K03889; EC 7.1.1.8]
  qcrA (CMM_1836): quinol---cytochrome c reductase iron-sulfur subunit [K03890; EC 7.1.1.8]
  qcrB (CMM_1837): quinol---cytochrome-c reductase cytochrome b subunit [K03891; EC 7.1.1.8]
  CMM_1840: cytochrome c oxidase subunit IV [K27109; EC 7.1.1.9]

This pathway is Oxidative phosphorylation - Clavibacter michiganensis subsp. michiganensis.
KEGG pathway cmi00190
Class: Metabolism > Energy metabolism

[Modules complete in this genome]
  Succinate dehydrogenase, prokaryotes (M00149)
  Cytochrome bc1 complex respiratory unit (M00151)
  Cytochrome c oxidase, prokaryotes (M00155)
  F-type ATPase, prokaryotes and chloroplasts (M00157)
